# TMEM134
Organism: Homo sapiens
Evidence: text mining, prediction, high-throughput screens or automatic expansion of pathway diagrams; not curated as such by hand
Identifier: Q9H6X4
Protein name: Transmembrane protein 134

Text-mined or predicted regulation:
- Transcription factors without a cited paper, each regulates transcription of TMEM134: CEBPD, ETV4, KLF13, MBD3, SOX9, ZHX1, ZHX2, ZKSCAN1 [ReMap, DoRothEA confidence D]; CTCF, E2F4, ETS1, FOS, HNF4A, MITF, TFAP2C [PAZAR, DoRothEA confidence D]; EBF1, PAX5, TCF12 [ENCODE-distal]; EGR1 [JASPAR, PAZAR, DoRothEA confidence C]; SREBF1, ZEB1 [ARACNe-GTEx, ReMap, DoRothEA confidence C]; SRF [ENCODE-proximal]

Intercellular roles and location: intracellular, transmembrane